syringetin biosynthesis

Organism: Capsicum annuum
Source: CannuumCyc enzyme list, placed on PMN pathways by enzyme name (computationally predicted pathway/genome database)

Identifier: PWY-5391
Pathway class: Flavonol Biosynthesis
Linked pathways: (+)-dihydrokaempferol -> flavonol biosynthesis
Evidence in the reference record: computational

Summary (from the reference record of this pathway):
General background: The 3',5'-methylated flavonol syringetin and its precursor myricetin has been found throughout the plant kingdom (e.g. [PMID 1367884] [PMID 10856635] [PMID 14690384] [PMID 15806302] but as for many other flavonoids the glycosylated derivatives occur more frequently than their aglycons. The occurrence of laricitrin, the 3'-monomethylated derivative of myricetin and direct precursor for syringetin has been verified during metabolic profiling in plants [PMID 17002441]. That demonstrates the existence of that compound (and its glucosides) on its own, indicating that laricitrin is not merely a transient intermediate of the pathway as assumed earlier. The pharmaceutical importance for human health has been demonstrated for many flavonols (for example pinobanksin biosynthesis, kaempferol glycoside biosynthesis (Arabidopsis), rutin biosynthesis). Similar reports exist with regard to myricetin and its methylated derivatives. The therapeutic potential of these compounds are considerable, as antioxidants as well as their use as anti-inflammatory, antiartherosclerotic and antithrombotic agents that have been revealed in related animal research (reviewed by [PMID 9251891]). Moreover, myricetin was found to reduce the danger of skin cancer, indicating its usefulness as an anticarcinogen [PMID 3128399]. About the pathway: The enzymatic step(s) representing the entry towards the biosynthetic route of syringetin are catalyzed by enzymes that form the intermediate dihydromyricetin. That is the first flavonol bearing three hydroxyl groups on the flavonoid B-ring. Dihydromyricetin is the branch point flavonol that is central to both the formation of syringetin and the biosynthesis of corresponding anthocyanins such as delphinidin (see anthocyanin biosynthesis (delphinidin 3-O-glucoside)) and derivatives thereof (e.g. petunidin, hirsutin, ternatin). The enzymes catalyzing the formation of dihydromyrecetin are cytochrome P450 dependent monooxygenases that either introduce two hydroxyl groups to dihydrokaempferol (flavonoid 3',5'-hydroxylases)(e.g. [PMID 10476065]) or form that compound using the successive interconnection of flavonoid 3'-hydroxylase (e.g. [PMID 10504566]) and flavonoid 3',5'-hydroxylase (e.g. [PMID 10567704]) via dihydroquercetin. The 2-oxoglutarate dependent flavonol synthase catalyzing the formation of flavonols from dihydroflavonols (EC 1.14.11.23) have been found in several plants [PMID 16556978] [PMID 12620339] [PMID 12782296] however the specific conversion of dihyromyricetin to myricetin remains to be corroborated. The final step in the pathway, the 3'- and 5'-O-methylation forming laricitrin and syringetin, respectively is carried out by a unique O-methyltransferase (CrOMT2) that catalyzes two consecutive methylation steps on the same substrate. It was demonstrated that dihydromyricetin was also a suitable substrate for this enzyme. The methylation pattern corresponds to the glycosides and anthocyanins found in Catharanthus roseus which supports the involvement of CrOMT2 in their biosynthesis [PMID 12482447].

Steps:
1. (+)-dihydrokaempferol + NADPH + dioxygen => (+)-taxifolin + NADP+ + H2O (EC 1.14.13.21; RXN-525)
   enzyme: flavonoid 3'-monooxygenase, encoded by CA11g15470, CA00g29960, CA03g28640, CA00g75040, CA03g07910, CA03g29350, CA03g35170, CA04g12020, CA04g13900, CA04g13910, CA08g08610
2. (+)-taxifolin + dioxygen + NADPH + H+ => (+)-dihydromyricetin + NADP+ + H2O (EC 1.14.13; RXN-13718)
   no enzyme is linked to this step in the database
3. (+)-dihydromyricetin + 2-oxoglutarate + dioxygen => myricetin + succinate + CO2 + H2O (EC 1.14.20.6; RXN-8450)
   no enzyme is linked to this step in the database
4. S-adenosyl-L-methionine + myricetin => H+ + laricitrin + S-adenosyl-L-homocysteine (EC 2.1.1.267; RXN-8451)
   enzyme: myricetin 3'-O-methyltransferase, encoded by CA06g28390, CA06g28400
5. S-adenosyl-L-methionine + laricitrin => syringetin + S-adenosyl-L-homocysteine + H+ (EC 2.1.1.267; RXN-8452)
   enzyme: laricitrin 5'-O-methyltransferase, encoded by CA06g28390, CA06g28400

Genes (13): CA11g15470, CA00g29960, CA03g28640, CA00g75040, CA03g07910, CA03g29350, CA03g35170, CA04g12020, CA04g13900, CA04g13910, CA08g08610, CA06g28390, CA06g28400
